33007.25 (emmamglass/ProbioticsAndWomensHealth): C5-Branched dibasic acid metabolism
Organism: Winkia neuii
3 reactions and 3 genes.
The model file names no subsystems; reactions are grouped by the subsystem or pathway that their identifiers have in BiGG, VMH, KEGG or MetaCyc, so a group may be only a fragment of its pathway.
Identifiers like gez:FE251_12700 are KEGG genes, often of other species, which seem to stand in for this genome's matching genes.

reaction | equation | compartment | EC | gene rule | PMID
Itaconate--CoA ligase (ADP-forming) | Itaconate + ATP + CoA ⇌ Itaconyl-CoA + ADP + Phosphate | cytosol | 6.2.1.5 | gez:FE251_12700 or flh:EJ997_05810 | -
Succinyl-CoA:citramalate CoA-transferase | Succinyl-CoA + Itaconate ⇌ Succinate + Itaconyl-CoA | cytosol | 2.8.3.20, 2.8.3.7 | llg:44548918_02119 | -
Succinyl-CoA:citramalate CoA-transferase | S-Citramalate + Succinyl-CoA ⇌ L-Citramalyl-CoA + Succinate | cytosol | 2.8.3.7 | llg:44548918_02119 | -

Genes: gez:FE251_12700, flh:EJ997_05810, llg:44548918_02119